Organism: Tenuibacillus multivorans. Proteins placed by automatic annotation (unreviewed entries).

Member: glucose-6-phosphate isomerase (EC 5.3.1.9). Genes: pgi (SAMN05216498_0683, A0A1G9WCP5)
  alpha-D-glucose 6-phosphate = beta-D-fructose 6-phosphate [RHEA:11816]
Member: triose-phosphate isomerase (EC 5.3.1.1). Genes: tpiA (SAMN05216498_2837, A0A1H0DEL9)
  D-glyceraldehyde 3-phosphate = dihydroxyacetone phosphate [RHEA:18585]
Member: phosphoenolpyruvate carboxykinase (ATP) (EC 4.1.1.49). Genes: pckA (SAMN05216498_0312, A0A1H0FQ73)
  oxaloacetate + ATP = phosphoenolpyruvate + ADP + CO2 [RHEA:18617]
Member: L-serine ammonia-lyase (EC 4.3.1.17). Genes: SAMN05216498_1209 (A0A1G9Y3D3)
  L-serine = pyruvate + NH4(+) [RHEA:19169]

Pathway: gluconeogenesis (carbohydrate biosynthesis) in Tenuibacillus multivorans.
